206043.3 (emmamglass/ProbioticsAndWomensHealth): Inositol phosphate metabolism
Organism: Actinomyces oricola
9 reactions and 19 genes.
The model file names no subsystems; reactions are grouped by the subsystem or pathway that their identifiers have in BiGG, VMH, KEGG or MetaCyc, so a group may be only a fragment of its pathway.
Identifiers like avc:NCTC10951_00069 are KEGG genes, often of other species, which seem to stand in for this genome's matching genes.

reaction | equation | compartment | EC | gene rule | PMID
rxn16798_c: D-Chiro-Inositol:Nad+ Oxidoreductase | (+)-chiro-inositol + NAD <-> (2R,3R,4S,5S,6R)-2,3,4,5,6-pentahydroxycyclohexanone + NADH + H+ | cytosol | 1.1.1.18, 1.1.1.369 | avc:NCTC10951_00069 or rhw:BFN03_04085 or actc:CHIBA101_1837 or pacd:EGX94_12320 | -
rxn16801_c: scyllo-inositol:NADP+ oxidoreductase | scyllo-Inositol + NADP <-> NADPH + H+ + 2-Inosose | cytosol | 1.1.1.-, 1.1.1.371 | lsg:lse_2145 or csr:Cspa_c47450 or actz:CWT12_03370 | -
rxn02007_c: 2,4,6/3,5-Pentahydroxycyclohexanone hydro-lyase | 2-Inosose -> DKDI + H2O | cytosol | 4.2.1.44 | mlv:CVS47_00304 or aos:AXE84_01700 or asla:NCTC11923_01135 or gbr:Gbro_3595 or pfre:RM25_0237 | -
rxn16800_c: Scyllo-Inositol:Nad+ Oxidoreductase | scyllo-Inositol + NAD <-> NADH + H+ + 2-Inosose | cytosol | 1.1.1.-, 1.1.1.370 | tra:Trad_1233 or pib:BBD41_01830 | -
rxn12146_c: 5-Deoxy-Glucuranate Isomerase | 5-Deoxy glucuronic acid <-> DKH | cytosol | 5.3.1.- | ahw:NCTC11636_01043 | -
rxn30897_c: 1D-myo-Inositol 1-phosphate phosphohydrolase | Inositol 1-phosphate + H2O -> Phosphate + L-Inositol | cytosol | 3.1.3.25 | acq:AM609_14620 or acto:C3V41_03430 | -
rxn28169_c: 1D-myo-Inositol 4-phosphate phosphohydrolase | Inositol 4-phosphate + H2O -> Phosphate + L-Inositol | cytosol | 3.1.3.25 | acq:AM609_14620 or acto:C3V41_03430 | -
rxn03023_c: ATP:5-dehydro-2-deoxy-D-gluconate 6-phosphotransferase | 5-Dehydro-2-deoxy-D-gluconate + ATP <-> DKHP + ADP + H+ | cytosol | 2.7.1.92 | ahw:NCTC11636_01045 | -
rxn12147_c: 3D-(3,5/4)-Trihydroxycyclohexane-1,2-Dione Acylhydrolase (Decyclizing) | H+ + 5-Deoxy glucuronic acid -> H2O + DKDI | cytosol | 3.7.1.-, 3.7.1.22 | actc:CHIBA101_0672 | -